# RNA processing > RNA 3'-end processing > snRNA maturation > DSP snRNA processing complex > component DSP2

Organism: Utricularia gibba
Source: MapMan bin assignment (PLAZA 5.0)

Genes assigned to this bin (1):
- unitig_0.g561

Identifier: 16.3.2.1.2
Parent bin: RNA processing > RNA 3'-end processing > snRNA maturation > DSP snRNA processing complex
